A KEGG organism pathway
Organism: Nostoc flagelliforme (Prokaryotes > Bacteria > Cyanobacteriota > Nostoc)
The steps and any description are KEGG's general ones. This genome's genes are matched to them by orthology.

## Reactions
Oxaloacetate + Propanoyl-CoA <=> 2-Methylcitrate. 2-Methylcitrate + CoA <=> Propanoyl-CoA + Oxaloacetate + H2O (R00931, EC 2.3.3.5). Catalysed by 2-methylcitrate synthase: COO91_02982.
(Z)-But-2-ene-1,2,3-tricarboxylate <=> (2S,3R)-3-Hydroxybutane-1,2,3-tricarboxylate. (2S,3R)-3-Hydroxybutane-1,2,3-tricarboxylate <=> (Z)-But-2-ene-1,2,3-tricarboxylate + H2O (R04425, EC 4.2.1.99). Catalysed by aconitate hydratase 2 / 2-methylisocitrate dehydratase: COO91_06234.
Propanoyl-CoA <=> Propionyladenylate. Propionyladenylate + CoA <=> AMP + Propanoyl-CoA (R00926, EC 6.2.1.1). Catalysed by acetyl-CoA synthetase: COO91_07241.
Propionyladenylate <=> Propanoate. ATP + Propanoate <=> Diphosphate + Propionyladenylate (R01354, EC 6.2.1.1). Catalysed by acetyl-CoA synthetase: COO91_07241.
Enzyme N6-(dihydrolipoyl)lysine => Enzyme N6-(lipoyl)lysine. Enzyme N6-(dihydrolipoyl)lysine + NAD+ <=> Enzyme N6-(lipoyl)lysine + NADH + H+ (R07618, EC 1.8.1.4). Catalysed by dihydrolipoyl dehydrogenase: COO91_06008.
Propanoate <=> Propanoyl phosphate. ATP + Propanoate <=> ADP + Propanoyl phosphate (R01353, EC 2.7.2.1). Catalysed by acetate kinase: COO91_03732.
Acetyl-CoA => Malonyl-CoA. ATP + Acetyl-CoA + HCO3- <=> ADP + Orthophosphate + Malonyl-CoA (R00742, EC 6.4.1.2). Catalysed by acetyl-CoA carboxylase, biotin carboxylase subunit: COO91_02883; acetyl-CoA carboxylase carboxyl transferase subunit alpha: COO91_03202; acetyl-CoA carboxylase carboxyl transferase subunit beta: COO91_04707; acetyl-CoA carboxylase biotin carboxyl carrier protein: COO91_05464.
Succinate <=> Succinyl-CoA. ATP + Succinate + CoA <=> ADP + Orthophosphate + Succinyl-CoA (R00405, EC 6.2.1.5). Catalysed by succinyl-CoA synthetase alpha subunit: COO91_00502; succinyl-CoA synthetase beta subunit: COO91_00503.
2-Hydroxybutanoic acid <=> 2-Oxobutanoate. 2-Hydroxybutanoic acid + NAD+ <=> 2-Oxobutanoate + NADH + H+ (R01000, EC 1.1.1.27). Catalysed by L-lactate dehydrogenase: COO91_11146.

Name of this pathway: Propanoate metabolism - Nostoc flagelliforme
KEGG pathway nfl00640
Class: Metabolism > Carbohydrate metabolism
